Myo-inositol degradation into D-glucuronate in Quercus lobata

Class: Polyol metabolism. Proteins placed by automatic annotation (unreviewed entries).

Sub-pathway: D-glucuronate from myo-inositol
Step 1 of 1: inositol oxygenase (EC 1.13.99.1). Genes: LOC115977895 (A0A7N2KWH5), LOC115991981 (A0A7N2LLP6), QL08p056734 (A0A7N2MFC9), LOC115957774 (A0A7N2MGD6), QL09p023502 (A0A7N2MJ28), LOC115960101 (A0A7N2MJ54), QL09p023561 (A0A7N2MJM6), QL09p023662 (A0A7N2MJV4), LOC115961429 (A0A7N2ML29), LOC115978651 (A0A7N2R1F8), QL05p018253 (A0A7N2R4E6), LOC115956365 (A0A7N2R8P6)
  myo-inositol + O2 = D-glucuronate + H2O + H(+) [RHEA:23696]

Not placed at a step:
Other members. Genes: QL09p023521 (A0A7N2MIR3), QL09p023585 (A0A7N2MIU6)
